Pyridoxine 5'-phosphate biosynthesis in Tateyamaria omphalii

Class: Cofactor biosynthesis. Proteins placed by automatic annotation (unreviewed entries).

Sub-pathway: pyridoxine 5'-phosphate from D-erythrose 4-phosphate
Step 4 of 5: 4-hydroxythreonine-4-phosphate dehydrogenase (EC 1.1.1.262). Genes: pdxA (BWR18_06330, A0A1P8MTB0)
  4-(phosphooxy)-L-threonine + NAD(+) = 3-amino-2-oxopropyl phosphate + CO2 + NADH [RHEA:32275]
Step 5 of 5: pyridoxine 5'-phosphate synthase (EC 2.6.99.2). Genes: pdxJ (BWR18_13645, A0A1P8MWX6)
  3-amino-2-oxopropyl phosphate + 1-deoxy-D-xylulose 5-phosphate = pyridoxine 5'-phosphate + phosphate + 2 H2O + H(+) [RHEA:15265]
